DNA replication in Trichophyton verrucosum HKI 0517

Class: Genetic information processing. Proteins placed by automatic annotation (unreviewed entries).

Member: ribonucleoside-diphosphate reductase (EC 1.17.4.1). Genes: TRV_05425 (D4DE59)
  a 2'-deoxyribonucleoside 5'-diphosphate + [thioredoxin]-disulfide + H2O = a ribonucleoside 5'-diphosphate + [thioredoxin]-dithiol [RHEA:23252]
